AGORA2 Paeniclostridium sordellii SSCC42239: Glutamate metabolism
Organism: Paeniclostridium sordellii SSCC42239
8 reactions and 12 genes.
Reactions are grouped by the subsystem they have in other AGORA2 strains.

1. glutamate racemase, EC 5.1.1.3
   D-Glutamate <=> L-glutamate  (cytoplasm)
   Genes: Paeniclostridium_sordellii_SSCC42239__.RAST.CDS.3322
   MetaNetX MNXR31606

2. L-Alanine Transaminase, EC 2.6.1.2
   2-Oxoglutarate + L-alanine <=> L-glutamate + Pyruvate  (cytoplasm)
   Rhea 19456; KEGG R00258; MetaNetX MNXR95698

3. Glutamine Synthetase, EC 6.3.1.2
   ATP + L-glutamate + Ammonium => ADP + L-glutamine + H+ + phosphate  (cytoplasm)
   Genes: Paeniclostridium_sordellii_SSCC42239__.RAST.CDS.2499
   Rhea 16172; KEGG R00253; MetaNetX MNXR100024

4. glutaminase, EC 1.4.1.13, 1.4.7.1, 3.5.1.2, 3.5.1.38, 4.3.3.6, 6.3.4.2, 6.3.5.2, 6.3.5.4, 6.3.5.5
   L-glutamine + H2O => L-glutamate + Ammonium  (cytoplasm)
   Genes: Paeniclostridium_sordellii_SSCC42239__.RAST.CDS.2986 or Paeniclostridium_sordellii_SSCC42239__.RAST.CDS.409
   Rhea 15892; KEGG R00256; MetaNetX MNXR100030

5. Glutamate Decarboxylase, EC 4.1.1.15
   L-glutamate + H+ => 4-Aminobutanoate + CO2  (cytoplasm)
   Genes: Paeniclostridium_sordellii_SSCC42239__.RAST.CDS.2941 or Paeniclostridium_sordellii_SSCC42239__.RAST.CDS.2922 or Paeniclostridium_sordellii_SSCC42239__.RAST.CDS.2042 or Paeniclostridium_sordellii_SSCC42239__.RAST.CDS.2943 or Paeniclostridium_sordellii_SSCC42239__.RAST.CDS.2040
   Rhea 17788; KEGG R00261; MetaNetX MNXR95942

6. glutamate dehydrogenase (NAD), EC 1.4.1.4
   L-glutamate + H2O + NAD+ => 2-Oxoglutarate + H+ + NADH + Ammonium  (cytoplasm)
   Genes: Paeniclostridium_sordellii_SSCC42239__.RAST.CDS.3182
   MetaNetX MNXR82979

7. L-Glutamate:NADP+ oxidoreductase (transaminating), EC 1.4.1.13
   2 L-glutamate + NADP+ <=> 2-Oxoglutarate + L-glutamine + H+ + NADPH  (cytoplasm)
   Genes: Paeniclostridium_sordellii_SSCC42239__.RAST.CDS.89 and Paeniclostridium_sordellii_SSCC42239__.RAST.CDS.2487
   MetaNetX MNXR31609

8. 1-pyrroline-5-carboxylate dehydrogenase, EC 1.5.1.12
   1-Pyrroline-5-carboxylate + 2 H2O + NAD+ => L-glutamate + H+ + NADH  (cytoplasm)
   MetaNetX MNXR69619